A KEGG organism pathway
Organism: Ketogulonicigenium robustum (Prokaryotes > Bacteria > Alphaproteobacteria > Ketogulonicigenium)
Genes are placed on KEGG's reference pathway by orthology. The organism may not use every step.

[Reaction sequence 1]
1. Pyruvate => (S)-2-Acetolactate. (S)-2-Acetolactate + CO2 <=> 2 Pyruvate (R00226, EC 2.2.1.6). Catalysed by acetolactate synthase I/II/III large subunit: ilvB (BVG79_00945); acetolactate synthase I/III small subunit: ilvH (BVG79_00944).
2. (S)-2-Acetolactate <=> 3-Hydroxy-3-methyl-2-oxobutanoic acid (R05071, EC 1.1.1.86). Catalysed by ketol-acid reductoisomerase: ilvC (BVG79_00773).
3. 3-Hydroxy-3-methyl-2-oxobutanoic acid <=> (R)-2,3-Dihydroxy-3-methylbutanoate. (R)-2,3-Dihydroxy-3-methylbutanoate + NADP+ <=> 3-Hydroxy-3-methyl-2-oxobutanoic acid + NADPH + H+ (R04440, EC 1.1.1.86). Catalysed by ketol-acid reductoisomerase: ilvC.
  Alternative to steps 2-3: (S)-2-Acetolactate => (R)-2,3-Dihydroxy-3-methylbutanoate. (R)-2,3-Dihydroxy-3-methylbutanoate + NADP+ <=> (S)-2-Acetolactate + NADPH + H+ (R04439, EC 1.1.1.86). Catalysed by ketol-acid reductoisomerase: ilvC.
4. (R)-2,3-Dihydroxy-3-methylbutanoate => 3-Methyl-2-oxobutanoic acid. (R)-2,3-Dihydroxy-3-methylbutanoate <=> 3-Methyl-2-oxobutanoic acid + H2O (R04441, EC 4.2.1.9). Catalysed by dihydroxy-acid dehydratase: ilvD (BVG79_00308).
5. 3-Methyl-2-oxobutanoic acid => L-Valine. L-Valine + 2-Oxoglutarate <=> 3-Methyl-2-oxobutanoic acid + L-Glutamate (R01214, EC 2.6.1.42). Catalysed by branched-chain amino acid aminotransferase: ilvE (BVG79_02342), ilvE (BVG79_02384).
6. New starting compound: 2-Oxobutanoate => (S)-2-Aceto-2-hydroxybutanoate. Pyruvate + 2-Oxobutanoate <=> (S)-2-Aceto-2-hydroxybutanoate + CO2 (R08648, EC 2.2.1.6). Catalysed by acetolactate synthase I/II/III large subunit: ilvB; acetolactate synthase I/III small subunit: ilvH.
7. (S)-2-Aceto-2-hydroxybutanoate <=> (R)-3-Hydroxy-3-methyl-2-oxopentanoate (R05069, EC 1.1.1.86). Catalysed by ketol-acid reductoisomerase: ilvC.
8. (R)-3-Hydroxy-3-methyl-2-oxopentanoate <=> (R)-2,3-Dihydroxy-3-methylpentanoate. (R)-2,3-Dihydroxy-3-methylpentanoate + NADP+ <=> (R)-3-Hydroxy-3-methyl-2-oxopentanoate + NADPH + H+ (R05068, EC 1.1.1.86). Catalysed by ketol-acid reductoisomerase: ilvC.
9. (R)-2,3-Dihydroxy-3-methylpentanoate => (S)-3-Methyl-2-oxopentanoic acid. (R)-2,3-Dihydroxy-3-methylpentanoate <=> (S)-3-Methyl-2-oxopentanoic acid + H2O (R05070, EC 4.2.1.9). Catalysed by dihydroxy-acid dehydratase: ilvD.
10. (S)-3-Methyl-2-oxopentanoic acid => L-Isoleucine. L-Isoleucine + 2-Oxoglutarate <=> (S)-3-Methyl-2-oxopentanoic acid + L-Glutamate (R02199, EC 2.6.1.42). Catalysed by branched-chain amino acid aminotransferase: ilvE.

[Reaction sequence 2]
1. 3-Methyl-2-oxobutanoic acid + Acetyl-CoA => alpha-Isopropylmalate. alpha-Isopropylmalate + CoA <=> Acetyl-CoA + 3-Methyl-2-oxobutanoic acid + H2O (R01213, EC 2.3.3.13). Catalysed by 2-isopropylmalate synthase: leuA (BVG79_01831).
2. alpha-Isopropylmalate <=> (2R,3S)-3-Isopropylmalate. alpha-Isopropylmalate <=> 2-Isopropylmaleate + H2O (R03968, EC 4.2.1.33). Catalysed by 3-isopropylmalate/(R)-2-methylmalate dehydratase large subunit: leuC (BVG79_00441); 3-isopropylmalate/(R)-2-methylmalate dehydratase small subunit: leuD (BVG79_00442). Then: (2R,3S)-3-Isopropylmalate <=> 2-Isopropylmaleate + H2O (R04001, EC 4.2.1.33). Catalysed by 3-isopropylmalate/(R)-2-methylmalate dehydratase large subunit: leuC; 3-isopropylmalate/(R)-2-methylmalate dehydratase small subunit: leuD.
3. (2R,3S)-3-Isopropylmalate => 4-Methyl-2-oxopentanoate. (2R,3S)-3-Isopropylmalate + NAD+ <=> (2S)-2-Isopropyl-3-oxosuccinate + NADH + H+ (R04426, EC 1.1.1.85). Catalysed by 3-isopropylmalate dehydrogenase: leuB (BVG79_00444). Then: 4-Methyl-2-oxopentanoate + CO2 <=> (2S)-2-Isopropyl-3-oxosuccinate (R01652). Non-enzymatic.

[Reaction sequence 3 (genes listed for only part of it)]
1. Pyruvate => (R)-2-Methylmalate. Reaction R07399. No gene is listed for this step.
2. (R)-2-Methylmalate => 2-Methylmaleate. (R)-2-Methylmalate <=> 2-Methylmaleate + H2O (R03896, EC 4.2.1.35). Catalysed by 3-isopropylmalate/(R)-2-methylmalate dehydratase large subunit: leuC; 3-isopropylmalate/(R)-2-methylmalate dehydratase small subunit: leuD.
3. 2-Methylmaleate => D-erythro-3-Methylmalate. 2-Methylmaleate + H2O <=> D-erythro-3-Methylmalate (R03898, EC 4.2.1.35). Catalysed by 3-isopropylmalate/(R)-2-methylmalate dehydratase large subunit: leuC; 3-isopropylmalate/(R)-2-methylmalate dehydratase small subunit: leuD.
4. D-erythro-3-Methylmalate => 2-Oxobutanoate. 2-Oxobutanoate + CO2 + NADH + H+ <=> D-erythro-3-Methylmalate + NAD+ (R00994, EC 1.1.1.85). Catalysed by 3-isopropylmalate dehydrogenase: leuB.

[Further reactions]
  L-Threonine => 2-Oxobutanoate. L-Threonine <=> 2-Oxobutanoate + Ammonia (R00996, EC 4.3.1.19). Catalysed by threonine dehydratase: tdcB (BVG79_00117), tdcB (BVG79_02338).
  L-Leucine <=> 4-Methyl-2-oxopentanoate. L-Leucine + 2-Oxoglutarate <=> 4-Methyl-2-oxopentanoate + L-Glutamate (R01090, EC 2.6.1.42). Catalysed by branched-chain amino acid aminotransferase: ilvE.

The pathway described above: Valine, leucine and isoleucine biosynthesis - Ketogulonicigenium robustum
KEGG pathway kro00290
Class: Metabolism > Amino acid metabolism

[Modules complete in this genome]
  Valine/isoleucine biosynthesis, pyruvate => valine / 2-oxobutanoate => isoleucine (M00019)
  Isoleucine biosynthesis, threonine => 2-oxobutanoate => isoleucine (M00570)
  Leucine biosynthesis, 2-oxoisovalerate => 2-oxoisocaproate (M00432)
